# Folate biosynthesis - Acaryochloris marina
KEGG pathway amr00790
Organism: Acaryochloris marina (Prokaryotes > Bacteria > Cyanobacteriota > Acaryochloris)
Projected from a reference pathway through KEGG orthologs, so not all of it need apply to this organism.
Class: Metabolism > Metabolism of cofactors and vitamins

PreQ1 biosynthesis, GTP => 7-Aminomethyl-7-deazaguanine (module M00988, complete in this genome)
(1) GTP => Formamidopyrimidine nucleoside triphosphate. GTP + H2O <=> Formamidopyrimidine nucleoside triphosphate (R00428, EC 3.5.4.16). Catalysed by GTP cyclohydrolase IA: folE (AM1_3056), folE (AM1_5635), folE (AM1_B0173).
(2) Formamidopyrimidine nucleoside triphosphate => 2,5-Diaminopyrimidine nucleoside triphosphate. Formamidopyrimidine nucleoside triphosphate + H2O <=> 2,5-Diaminopyrimidine nucleoside triphosphate + Formate (R05046, EC 3.5.4.16). Catalysed by GTP cyclohydrolase IA: folE.
(3) 2,5-Diaminopyrimidine nucleoside triphosphate <=> 2,5-Diamino-6-(5'-triphosphoryl-3',4'-trihydroxy-2'-oxopentyl)-amino-4-oxopyrimidine (R05048, EC 3.5.4.16). Catalysed by GTP cyclohydrolase IA: folE.
(4) 2,5-Diamino-6-(5'-triphosphoryl-3',4'-trihydroxy-2'-oxopentyl)-amino-4-oxopyrimidine => 7,8-Dihydroneopterin 3'-triphosphate. 7,8-Dihydroneopterin 3'-triphosphate + H2O <=> 2,5-Diamino-6-(5'-triphosphoryl-3',4'-trihydroxy-2'-oxopentyl)-amino-4-oxopyrimidine (R04639, EC 3.5.4.16). Catalysed by GTP cyclohydrolase IA: folE.
(5) 7,8-Dihydroneopterin 3'-triphosphate => 6-Carboxy-5,6,7,8-tetrahydropterin. 7,8-Dihydroneopterin 3'-triphosphate + H2O <=> 6-Carboxy-5,6,7,8-tetrahydropterin + Acetaldehyde + Triphosphate (R09959, EC 4.1.2.50). Catalysed by 6-pyruvoyltetrahydropterin/6-carboxytetrahydropterin synthase: AM1_4824.
(6) 6-Carboxy-5,6,7,8-tetrahydropterin => 7-Carboxy-7-carbaguanine. 6-Carboxy-5,6,7,8-tetrahydropterin <=> 7-Carboxy-7-carbaguanine + Ammonia (R10002, EC 4.3.99.3). Catalysed by 7-carboxy-7-deazaguanine synthase: AM1_2342.
(7) 7-Carboxy-7-carbaguanine => 7-Cyano-7-carbaguanine. 2 ATP + Ammonia + 7-Carboxy-7-carbaguanine <=> 2 AMP + 2 Diphosphate + 7-Cyano-7-carbaguanine (R09978, EC 6.3.4.20). Catalysed by 7-cyano-7-deazaguanine synthase: exsB (AM1_2344).
(8) 7-Cyano-7-carbaguanine => 7-Aminomethyl-7-carbaguanine. 7-Aminomethyl-7-carbaguanine + 2 NADP+ <=> 7-Cyano-7-carbaguanine + 2 NADPH + 2 H+ (R07605, EC 1.7.1.13). Catalysed by 7-cyano-7-deazaguanine reductase: folE (AM1_4352).

Molybdenum cofactor biosynthesis, GTP => molybdenum cofactor (module M00880, complete in this genome)
(1) GTP => (8S)-3',8-Cyclo-7,8-dihydroguanosine 5'-triphosphate. GTP + S-Adenosyl-L-methionine + Reduced acceptor <=> (8S)-3',8-Cyclo-7,8-dihydroguanosine 5'-triphosphate + 5'-Deoxyadenosine + L-Methionine + Acceptor (R09394, EC 4.1.99.22). Catalysed by GTP 3',8-cyclase: moaA (AM1_5516).
(2) (8S)-3',8-Cyclo-7,8-dihydroguanosine 5'-triphosphate => Precursor Z. (8S)-3',8-Cyclo-7,8-dihydroguanosine 5'-triphosphate + H2O <=> Precursor Z + Diphosphate (R11372, EC 4.6.1.17). Catalysed by cyclic pyranopterin monophosphate synthase: moaC (AM1_0112).
(3) Precursor Z => Molybdopterin. Precursor Z + 2 Thiocarboxy-[sulfur-carrier protein] <=> Molybdopterin + 2 Sulfur-carrier protein (R09395, EC 2.8.1.12). Catalysed by molybdopterin synthase catalytic subunit: moaE (AM1_3089).
(4) Molybdopterin => Adenylated molybdopterin. ATP + Molybdopterin <=> Diphosphate + Adenylated molybdopterin (R09726, EC 2.7.7.75). Catalysed by molybdopterin adenylyltransferase: moaB (AM1_3822), AM1_F0100.
(5) Adenylated molybdopterin => Molybdoenzyme molybdenum cofactor. Adenylated molybdopterin + Molybdate <=> Molybdoenzyme molybdenum cofactor + AMP + H2O (R09735, EC 2.10.1.1). Catalysed by molybdopterin molybdotransferase: moeA (AM1_1382).

Tetrahydrofolate biosynthesis, GTP => THF (module M00126, partly present)
(1) GTP => Formamidopyrimidine nucleoside triphosphate. Reaction R00428 (folE), as in step 1 of module M00988.
(2) Formamidopyrimidine nucleoside triphosphate => 2,5-Diaminopyrimidine nucleoside triphosphate. Reaction R05046 (folE), as in step 2 of module M00988.
(3) 2,5-Diaminopyrimidine nucleoside triphosphate => 2,5-Diamino-6-(5'-triphosphoryl-3',4'-trihydroxy-2'-oxopentyl)-amino-4-oxopyrimidine. Reaction R05048 (folE), as in step 3 of module M00988.
(4) 2,5-Diamino-6-(5'-triphosphoryl-3',4'-trihydroxy-2'-oxopentyl)-amino-4-oxopyrimidine => 7,8-Dihydroneopterin 3'-triphosphate. Reaction R04639 (folE), as in step 4 of module M00988.
(5) 7,8-Dihydroneopterin 3'-triphosphate => Dihydroneopterin phosphate. Reaction R04638. No gene is listed for this step.
(6) Dihydroneopterin phosphate => 7,8-Dihydroneopterin. Reaction R04621. No gene is listed for this step.
Alternative to steps 5-6: 7,8-Dihydroneopterin 3'-triphosphate => 7,8-Dihydroneopterin. 7,8-Dihydroneopterin 3'-triphosphate + 3 H2O <=> 7,8-Dihydroneopterin + 3 Orthophosphate (R04620, EC 3.1.3.1). Catalysed by alkaline phosphatase D: AM1_3551, AM1_3500.
(7) 7,8-Dihydroneopterin => 6-(Hydroxymethyl)-7,8-dihydropterin. 7,8-Dihydroneopterin <=> Glycolaldehyde + 6-(Hydroxymethyl)-7,8-dihydropterin (R03504, EC 4.1.2.25). Catalysed by 7,8-dihydroneopterin aldolase/epimerase/oxygenase: folB (AM1_4915).
(8) 6-(Hydroxymethyl)-7,8-dihydropterin => 6-Hydroxymethyl-7,8-dihydropterin diphosphate. ATP + 6-(Hydroxymethyl)-7,8-dihydropterin <=> AMP + 6-Hydroxymethyl-7,8-dihydropterin diphosphate (R03503, EC 2.7.6.3). Catalysed by 2-amino-4-hydroxy-6-hydroxymethyldihydropteridine diphosphokinase: folK (AM1_1969).
(9) From the product of step 7: 6-(Hydroxymethyl)-7,8-dihydropterin => Dihydropteroate. 6-(Hydroxymethyl)-7,8-dihydropterin + 4-Aminobenzoate <=> Dihydropteroate + H2O (R03066, EC 2.5.1.15). Catalysed by dihydropteroate synthase: folP (AM1_0188).
(10) From the product of step 8: 6-Hydroxymethyl-7,8-dihydropterin diphosphate => Dihydropteroate. 6-Hydroxymethyl-7,8-dihydropterin diphosphate + 4-Aminobenzoate <=> Diphosphate + Dihydropteroate (R03067, EC 2.5.1.15). Catalysed by dihydropteroate synthase: folP.
(11) Dihydropteroate => Dihydrofolate. ATP + Dihydropteroate + L-Glutamate <=> ADP + Orthophosphate + Dihydrofolate (R02237, EC 6.3.2.12, 6.3.2.17). Catalysed by dihydrofolate synthase / folylpolyglutamate synthase: folC (AM1_1737).
(12) Dihydrofolate <=> Tetrahydrofolate. Reaction R00936 or R00939. No gene is listed for this step.

Further reactions
GTP => 2,5-Diamino-6-(5-phospho-D-ribosylamino)pyrimidin-4(3H)-one. GTP + 4 H2O <=> Formate + 2,5-Diamino-6-(5-phospho-D-ribosylamino)pyrimidin-4(3H)-one + 2 Orthophosphate (R00425, EC 3.5.4.25). Catalysed by 3,4-dihydroxy 2-butanone 4-phosphate synthase / GTP cyclohydrolase II: ribAB (AM1_0608).
7,8-Dihydroneopterin 3'-triphosphate => 6-Pyruvoyltetrahydropterin. 7,8-Dihydroneopterin 3'-triphosphate <=> 6-Pyruvoyltetrahydropterin + Triphosphate (R04286, EC 4.2.3.12). Catalysed by 6-pyruvoyltetrahydropterin/6-carboxytetrahydropterin synthase: AM1_4824.
7,8-Dihydroneopterin => 7,8-Dihydroxanthopterin. 7,8-Dihydroneopterin + Oxygen <=> 7,8-Dihydroxanthopterin + Formate + Glycolaldehyde (R11037, EC 1.13.11.81). Catalysed by 7,8-dihydroneopterin aldolase/epimerase/oxygenase: folB.
7,8-Dihydroneopterin <=> 7,8-Dihydromonapterin (R11073, EC 5.1.99.8). Catalysed by 7,8-dihydroneopterin aldolase/epimerase/oxygenase: folB.
Tetrahydrofolate <=> THF-L-glutamate. ATP + Tetrahydrofolate + L-Glutamate <=> ADP + Orthophosphate + THF-L-glutamate (R00942, EC 6.3.2.17). Catalysed by dihydrofolate synthase / folylpolyglutamate synthase: folC.
4a-Hydroxytetrahydrobiopterin => Dihydrobiopterin. 4a-Hydroxytetrahydrobiopterin <=> Dihydrobiopterin + H2O (R04734, EC 4.2.1.96). Catalysed by 4a-hydroxytetrahydrobiopterin dehydratase: phhB (AM1_2422).
Molybdoenzyme molybdenum cofactor => Guanylyl molybdenum cofactor. Molybdoenzyme molybdenum cofactor + GTP <=> Guanylyl molybdenum cofactor + Diphosphate (R11581, EC 2.7.7.77). Catalysed by molybdenum cofactor guanylyltransferase: AM1_4385.
Chorismate => 4-Amino-4-deoxychorismate. Chorismate + L-Glutamine <=> 4-Amino-4-deoxychorismate + L-Glutamate (R01716, EC 2.6.1.85). Catalysed by para-aminobenzoate synthetase component I: pabB (AM1_5363).
THF-polyglutamate <=> THF-polyglutamate. ATP + THF-polyglutamate(n) + L-Glutamate <=> ADP + Orthophosphate + THF-polyglutamate(n+1) (R04241, EC 6.3.2.17). Catalysed by dihydrofolate synthase / folylpolyglutamate synthase: folC.

Compounds on the reference map, across all species
GTP; Tetrahydrofolate; 5-Phospho-alpha-D-ribose 1-diphosphate; 4-Hydroxybenzoate; Chorismate; Glycolaldehyde; Dihydrobiopterin; Tetrahydrobiopterin; Dihydrofolate; Folate; 4-Aminobenzoate; Sepiapterin; Dihydropteroate; 5,6,7,8-Tetrahydromethanopterin; 6-(Hydroxymethyl)-7,8-dihydropterin; 2,5-Diamino-6-(5-phospho-D-ribosylamino)pyrimidin-4(3H)-one; Pyrimidodiazepine; 7,8-Dihydrobiopterin; THF-polyglutamate; 6-Pyruvoyltetrahydropterin; 6-Lactoyl-5,6,7,8-tetrahydropterin; 6-Hydroxymethyl-7,8-dihydropterin diphosphate; 7,8-Dihydroneopterin; 7,8-Dihydroneopterin 3'-triphosphate; Formamidopyrimidine nucleoside triphosphate; 2,5-Diaminopyrimidine nucleoside triphosphate; Molybdopterin; Dihydroneopterin phosphate; Neopterin; 7,8-Dihydromethanopterin; 2,5-Diamino-6-(5'-triphosphoryl-3',4'-trihydroxy-2'-oxopentyl)-amino-4-oxopyrimidine; THF-L-glutamate; 4-Amino-4-deoxychorismate; 4a-Hydroxytetrahydrobiopterin; 7-Cyano-7-carbaguanine; 7-Aminomethyl-7-carbaguanine; Molybdoenzyme molybdenum cofactor; Precursor Z; Tetrahydrosarcinapterin; Adenylated molybdopterin; Guanylyl molybdenum cofactor; 6-Carboxy-5,6,7,8-tetrahydropterin; 7-Carboxy-7-carbaguanine; L-threo-Tetrahydrobiopterin; 4-(beta-D-Ribofuranosyl)aniline 5'-phosphate; N-[(7,8-Dihydropterin-6-yl)methyl]-4-(beta-D-ribofuranosyl)aniline 5'-phosphate; 7,8-Dihydroneopterin 2'-phosphate; 7,8-Dihydroneopterin 2',3'-cyclic phosphate; 5,6,7,8-Tetrahydromonapterin; 7,8-Dihydromonapterin; 7,8-Dihydroxanthopterin; 7,8-Dihydromonapterin 3'-triphosphate; 4-(beta-D-Ribofuranosyl)phenol 5'-phosphate; (8S)-3',8-Cyclo-7,8-dihydroguanosine 5'-triphosphate; Cytidylyl molybdenum cofactor; Thio-molybdenum cofactor; 6-(1'-Hydroxy-2'-oxopropyl)-tetrahydropterin

Modules complete in this genome
Molybdenum cofactor biosynthesis, GTP => molybdenum cofactor (M00880)
PreQ1 biosynthesis, GTP => 7-Aminomethyl-7-deazaguanine (M00988)
